Organism: Gordonia aichiensis NBRC 108223. Proteins placed by automatic annotation (unreviewed entries).

Member: glucosamine-1-phosphate N-acetyltransferase (EC 2.3.1.157); UDP-N-acetylglucosamine diphosphorylase (EC 2.7.7.23). Genes: glmU (GOACH_13_00360, L7KKN5)
  alpha-D-glucosamine 1-phosphate + acetyl-CoA = N-acetyl-alpha-D-glucosamine 1-phosphate + CoA + H(+) [RHEA:13725]
  N-acetyl-alpha-D-glucosamine 1-phosphate + UTP + H(+) = UDP-N-acetyl-alpha-D-glucosamine + diphosphate [RHEA:13509]

Pathway: LPS lipid A biosynthesis (bacterial outer membrane biogenesis) in Gordonia aichiensis NBRC 108223.
